Pathway: Taurine and hypotaurine metabolism - Limosilactobacillus gastricus
KEGG pathway lgas00430
Organism: Limosilactobacillus gastricus (Prokaryotes > Bacteria > Bacilli > Limosilactobacillus)
Genes are placed on KEGG's reference pathway by orthology. The organism may not use every step.
Class: Metabolism > Metabolism of other amino acids

Phosphate acetyltransferase-acetate kinase pathway, acetyl-CoA => acetate (module M00579, complete in this genome):
1) Acetyl-CoA <=> Acetyl phosphate. Acetyl-CoA + Orthophosphate <=> CoA + Acetyl phosphate (R00230, EC 2.3.1.8). Catalysed by phosphate acetyltransferase: pta (LG045_01695).
2) Acetyl phosphate <=> Acetate. ATP + Acetate <=> ADP + Acetyl phosphate (R00315, EC 2.7.2.1). Catalysed by acetate kinase: LG045_03020.

Modules complete in this genome:
Phosphate acetyltransferase-acetate kinase pathway, acetyl-CoA => acetate (M00579)
